EMBL GEMs Desulfofustis glycolicus DSM 9705: Central Metabolism
Organism: Desulfofustis glycolicus DSM 9705
6 reactions and 13 genes.
The model file names no subsystems; reactions are grouped by the subsystem or pathway that their identifiers have in BiGG, VMH, KEGG or MetaCyc, so a group may be only a fragment of its pathway.

reaction | equation | compartment | EC | gene rule | PMID
G3PD: Glycerol-3-phosphate dehydrogenase (FAD) | FAD + Glycerol 3-phosphate → Dihydroxyacetone phosphate + FADH2 | cytosol | 1.1.99.5 | WP_073373539.1 or WP_073378142.1 | -
OOR2r: 2-ketoglutarate ferredoxin oxidoreductase | 2-Oxoglutarate + CoA + Ferredoxin (oxidized form 4:2) → CO2 + H+ + Succinyl-CoA + Ferredoxin (reduced form 4:2) | cytosol | - | WP_073373992.1 and WP_073373994.1 and WP_073373996.1 and WP_084540468.1 | -
OCOAT1: 3-oxoacid CoA-transferase (Succinyl-CoA: acetoacetate) | Acetoacetate + Succinyl-CoA → Acetoacetyl-CoA + Succinate | cytosol | 2.8.3.5 | WP_073372996.1 and WP_073372997.1 | -
FRD2rpp: Fumarate reductase / succinate dehydrogenase (irreversible) (periplasmic, membrane potential dissipating) | Menaquinone 8 [cytosol] + Succinate [cytosol] + 2 H+ [periplasm] → Fumarate [cytosol] + 2 H+ [cytosol] + Menaquinol 8 [cytosol] | several | - | WP_073374001.1 and WP_073374003.1 and WP_073374005.1 | -
POR: Pyruvate synthase | CoA + Pyruvate + Ferredoxin (oxidized form 4:2) → Acetyl-CoA + CO2 + H+ + Ferredoxin (reduced form 4:2) | cytosol | - | WP_073374609.1 | -
PPDK: Pyruvate,phosphate dikinase. | ATP + Phosphate + Pyruvate → AMP + H+ + Phosphoenolpyruvate + Diphosphate | cytosol | 2.7.9.1 | WP_073374649.1 | -